# Pinene, camphor and geraniol degradation - Agromyces soli
KEGG pathway asoi00907
Organism: Agromyces soli (Prokaryotes > Bacteria > Actinomycetota > Agromyces)
Projected from a reference pathway through KEGG orthologs, so not all of it need apply to this organism.
Class: Metabolism > Metabolism of terpenoids and polyketides

[Reactions]
* 7-Methyl-3-oxo-6-octenoyl-CoA => 5-Methylhex-4-enoyl-CoA. 7-Methyl-3-oxo-6-octenoyl-CoA + CoA <=> 5-Methylhex-4-enoyl-CoA + Acetyl-CoA (R08091, EC 2.3.1.16). Catalysed by acetyl-CoA acyltransferase: MTP13_11030, MTP13_13285.
* 5-Methyl-3-oxo-4-hexenoyl-CoA => 3-Methylcrotonyl-CoA. 5-Methyl-3-oxo-4-hexenoyl-CoA + CoA <=> 3-Methylcrotonyl-CoA + Acetyl-CoA (R08095, EC 2.3.1.16). Catalysed by acetyl-CoA acyltransferase: MTP13_11030, MTP13_13285.
